PpGpp biosynthesis in Nocardia uniformis

Class: Purine metabolism. Proteins placed by automatic annotation (unreviewed entries).

Sub-pathway: ppGpp from GTP
Step 1 of 2: GTP diphosphokinase (EC 2.7.6.5). Genes: HLB23_16875 (A0A849C1H7)
  GTP + ATP = guanosine 3'-diphosphate 5'-triphosphate + AMP [RHEA:22088]
